Pyridoxal 5'-phosphate salvage in Winogradskyella aurantia

Class: Cofactor metabolism. Proteins placed by automatic annotation (unreviewed entries).

Sub-pathway: pyridoxal 5'-phosphate from pyridoxine 5'-phosphate
Step 1 of 1: pyridoxal 5'-phosphate synthase (EC 1.4.3.5). Genes: pdxH (CA834_14195, A0A265UMV5)
  pyridoxine 5'-phosphate + O2 = pyridoxal 5'-phosphate + H2O2 [RHEA:15149]
  pyridoxamine 5'-phosphate + O2 + H2O = pyridoxal 5'-phosphate + H2O2 + NH4(+) [RHEA:15817]
